MapMan bin: RNA biosynthesis > RNA polymerase II-dependent transcription > transcription co-activation > MEDIATOR complex > head module > component MED8
Species: Zoysia japonica ssp. nagirizaki
Database: MapMan bin assignment (PLAZA 5.0)
Identifier: 15.3.4.4.1.2
Parent bin: RNA biosynthesis > RNA polymerase II-dependent transcription > transcription co-activation > MEDIATOR complex > head module

Genes assigned to this bin (1):
- Zjn_sc00135.1.g00450.1.am.mkhc
